Ethanolamine degradation in Bradyrhizobium sacchari

Class: Amine and polyamine degradation. Proteins placed by automatic annotation (unreviewed entries).

Member: ethanolamine ammonia-lyase (EC 4.3.1.7). Genes: eutB (FBZ95_107469, A0A560JKE3), eutC (FBZ95_107467, A0A560JPR5)
  ethanolamine = acetaldehyde + NH4(+) [RHEA:15313]
